Organism: Polynucleobacter arcticus. Proteins placed by automatic annotation (unreviewed entries).

Sub-pathway: 5-aminolevulinate from L-glutamyl-tRNA(Glu)
Step 1 of 2: glutamyl-tRNA reductase (EC 1.2.1.70). Genes: hemA (DN92_00695, A0A6M9PLS2)
  (S)-4-amino-5-oxopentanoate + tRNA(Glu) + NADP(+) = L-glutamyl-tRNA(Glu) + NADPH + H(+) [RHEA:12344]
Step 2 of 2: glutamate-1-semialdehyde 2,1-aminomutase (EC 5.4.3.8). Genes: hemL (DN92_01220, A0A6M9PLZ5)
  (S)-4-amino-5-oxopentanoate = 5-aminolevulinate [RHEA:14265]

Sub-pathway: coproporphyrinogen-III from 5-aminolevulinate
Step 1 of 4: porphobilinogen synthase (EC 4.2.1.24). Genes: DN92_00420 (A0A6M9PAC1)
  2 5-aminolevulinate = porphobilinogen + 2 H2O + H(+) [RHEA:24064]
Step 2 of 4: hydroxymethylbilane synthase (EC 2.5.1.61). Genes: hemC (DN92_02500, A0A6M9PHW2)
  4 porphobilinogen + H2O = hydroxymethylbilane + 4 NH4(+) [RHEA:13185]
Step 3 of 4: uroporphyrinogen-III synthase (EC 4.2.1.75). Genes: DN92_02495 (A0A6M9PL12)
  hydroxymethylbilane = uroporphyrinogen III + H2O [RHEA:18965]
Step 4 of 4: uroporphyrinogen decarboxylase (EC 4.1.1.37). Genes: hemE (DN92_00095, A0A6M9PCF0)
  uroporphyrinogen III + 4 H(+) = coproporphyrinogen III + 4 CO2 [RHEA:19865]

Sub-pathway: protoporphyrinogen-IX from coproporphyrinogen-III (O2 route)
Step 1 of 1: coproporphyrinogen oxidase (EC 1.3.3.3). Genes: hemF (DN92_02700, A0A6M9PQ19)
  coproporphyrinogen III + O2 + 2 H(+) = protoporphyrinogen IX + 2 CO2 + 2 H2O [RHEA:18257]

Sub-pathway: protoporphyrin-IX from protoporphyrinogen-IX
Step 1 of 1. Genes: DN92_01205 (A0A6M9PCU6)
  protoporphyrinogen IX + 3 A = protoporphyrin IX + 3 AH2 [RHEA:62000]

Pathway: protoporphyrin-IX biosynthesis (porphyrin-containing compound metabolism) in Polynucleobacter arcticus.
